L-ascorbate biosynthesis in Helianthus annuus

Class: Cofactor biosynthesis. Proteins placed by automatic annotation (unreviewed entries).

Member: L-gulonolactone oxidase (EC 1.1.3.8). Genes: HannXRQ_Chr15g0496021 (A0A251SCM8), HannXRQ_Chr13g0396541 (A0A251SQZ2), HannXRQ_Chr10g0279341 (A0A251TF47), HannXRQ_Chr09g0269991 (A0A251TYT7), HannXRQ_Chr09g0270051 (A0A251U0I5)
  L-gulono-1,4-lactone + O2 = L-ascorbate + H2O2 + H(+) [RHEA:32363]
Other members. Genes: HannXRQ_Chr13g0391861 (A0A251SPS0)
